S-adenosyl-L-methionine biosynthesis in Gracilariopsis chorda

Class: Amino-acid biosynthesis. Proteins placed by automatic annotation (unreviewed entries).

Sub-pathway: S-adenosyl-L-methionine from L-methionine
Step 1 of 1: methionine adenosyltransferase (EC 2.5.1.6). Genes: BWQ96_00012 (A0A2V3J6T7)
  L-methionine + ATP + H2O = S-adenosyl-L-methionine + phosphate + diphosphate [RHEA:21080]
